Target: Rabl2
Organism: Rattus norvegicus (translated from human by orthology)
Identifier: A0A0G2QC52

Regulation collected from pathway and interaction resources:
A0A0G2JSI8 regulates transcription of Rabl2 [HTRIdb; PMID 20610535]
Binding partners, no direction known: A6IRT5 [HINT, HPRD, HuRI, IntAct; PMID 28625565, 33961781, 16189514, 25416956, 32296183]